# Zpz_sc01481.1.g00030.1.am.mkhc targets

Organism: Zoysia pacifica
Source: PlantRegMap
Method: promoter motif matches that lie in conserved elements or pass the FunTFBS conservation filter

Targets with a functional binding site (FunTFBS) (73):
Zpz_sc00006.1.g00110.1.am.mk Zpz_sc00714.1.g00250.1.sm.mkhc Zpz_sc00264.1.g00220.1.am.mkhc Zpz_sc01409.1.g00100.1.es.mkhc Zpz_sc00124.1.g00230.1.sm.mkhc Zpz_sc03961.1.g00040.1.am.mk Zpz_sc00687.1.g00330.1.sm.mkhc Zpz_sc01534.1.g00060.1.am.mk Zpz_sc02171.1.g00080.1.sm.mk Zpz_sc00418.1.g00150.1.sm.mkhc Zpz_sc04992.1.g00010.1.am.mk Zpz_sc01119.1.g00150.1.am.mk Zpz_sc00089.1.g00050.1.am.mk Zpz_sc02779.1.g00020.1.sm.mk Zpz_sc00418.1.g00160.1.sm.mkhc Zpz_sc03086.1.g00030.1.am.mk Zpz_sc00275.1.g00210.1.sm.mkhc Zpz_sc01709.1.g00060.1.sm.mkhc Zpz_sc02705.1.g00100.1.am.mk Zpz_sc00192.1.g00110.1.sm.mkhc Zpz_sc00420.1.g00130.1.am.mk Zpz_sc01662.1.g00010.1.am.mk Zpz_sc00124.1.g00550.1.sm.mk Zpz_sc01058.1.g00070.1.am.mk Zpz_sc03808.1.g00080.1.am.mk
Zpz_sc01690.1.g00020.1.sm.mk Zpz_sc01662.1.g00020.1.am.mk Zpz_sc00826.1.g00040.1.am.mk Zpz_sc00911.1.g00020.1.sm.mkhc Zpz_sc00485.1.g00050.1.sm.mkhc Zpz_sc01059.1.g00070.1.sm.mkhc Zpz_sc02072.1.g00080.1.sm.mkhc Zpz_sc01884.1.g00140.1.sm.mkhc Zpz_sc00095.1.g00220.1.am.mk Zpz_sc03961.1.g00030.1.am.mk Zpz_sc02041.1.g00100.1.am.mk Zpz_sc00444.1.g00180.1.am.mk Zpz_sc02699.1.g00030.1.sm.mkhc Zpz_sc00694.1.g00070.1.sm.mkhc Zpz_sc00583.1.g00030.1.sm.mk Zpz_sc00141.1.g00340.1.sm.mk Zpz_sc01608.1.g00120.1.am.mk Zpz_sc00316.1.g00360.1.am.mkhc Zpz_sc00972.1.g00040.1.sm.mk Zpz_sc00540.1.g00030.1.am.mk Zpz_sc00687.1.g00350.1.sm.mkhc Zpz_sc00848.1.g00020.1.am.mk Zpz_sc04093.1.g00020.1.am.mk Zpz_sc01919.1.g00020.1.sm.mk Zpz_sc04127.1.g00070.1.am.mk
Zpz_sc00077.1.g00320.1.sm.mk Zpz_sc00652.1.g00150.1.sm.mkhc Zpz_sc00617.1.g00050.1.am.mk Zpz_sc01280.1.g00030.1.am.mk Zpz_sc00947.1.g00220.1.am.mk Zpz_sc01372.1.g00050.1.sm.mkhc Zpz_sc01469.1.g00040.1.am.mk Zpz_sc00164.1.g00480.1.am.mk Zpz_sc01709.1.g00070.1.sm.mkhc Zpz_sc00074.1.g00400.1.sm.mkhc Zpz_sc00382.1.g00420.1.sm.mkhc Zpz_sc01226.1.g00130.1.am.mk Zpz_sc01648.1.g00020.1.am.mk Zpz_sc00467.1.g00040.1.sm.mk Zpz_sc00002.1.g00210.1.sm.mk Zpz_sc01248.1.g00180.1.sm.mkhc Zpz_sc00001.1.g00490.1.sm.mkhc Zpz_sc00438.1.g00040.1.am.mkhc Zpz_sc00793.1.g00230.1.am.mk Zpz_sc00121.1.g00670.1.am.mkhc Zpz_sc01402.1.g00120.1.sm.mkhc Zpz_sc00121.1.g00680.1.sm.mkhc Zpz_sc00124.1.g00560.1.sm.mkhc

Targets with a motif in a conserved element (250):
Zpz_sc00124.1.g00060.1.am.mk Zpz_sc00003.1.g01680.1.sm.mkhc Zpz_sc00777.1.g00020.1.am.mk Zpz_sc00034.1.g00520.1.sm.mkhc Zpz_sc02882.1.g00030.1.sm.mk Zpz_sc00060.1.g00030.1.sm.mkhc Zpz_sc01552.1.g00130.1.sm.mk Zpz_sc00389.1.g00270.1.am.mk Zpz_sc01153.1.g00110.1.am.mk Zpz_sc00900.1.g00250.1.sm.mkhc Zpz_sc00525.1.g00040.1.am.mk Zpz_sc00008.1.g00130.1.sm.mkhc Zpz_sc01531.1.g00070.1.am.mk Zpz_sc02388.1.g00070.1.sm.mkhc Zpz_sc03501.1.g00020.1.am.mk Zpz_sc03263.1.g00070.1.sm.mkhc Zpz_sc02442.1.g00110.1.sm.mkhc Zpz_sc03111.1.g00080.1.sm.mk Zpz_sc00186.1.g00270.1.am.mk Zpz_sc01192.1.g00070.1.am.mk Zpz_sc03026.1.g00010.1.am.mk Zpz_sc01414.1.g00050.1.sm.mkhc Zpz_sc00831.1.g00060.1.sm.mkhc Zpz_sc04860.1.g00010.1.am.mk Zpz_sc04629.1.g00020.1.am.mk
Zpz_sc01578.1.g00090.1.sm.mk Zpz_sc00294.1.g00310.1.am.mkhc Zpz_sc00048.1.g00120.1.sm.mk Zpz_sc00194.1.g00290.1.am.mk Zpz_sc01128.1.g00130.1.sm.mk Zpz_sc02689.1.g00040.1.am.mk Zpz_sc00344.1.g00430.1.am.mk Zpz_sc00714.1.g00010.1.am.mkhc Zpz_sc00227.1.g00430.1.sm.mkhc Zpz_sc00361.1.g00050.1.am.mk Zpz_sc01662.1.g00120.1.sm.mkhc Zpz_sc00414.1.g00110.1.am.mk Zpz_sc00036.1.g00660.1.sm.mk Zpz_sc00021.1.g00580.1.am.mk Zpz_sc03839.1.g00020.1.am.mkhc Zpz_sc03590.1.g00060.1.sm.mkhc Zpz_sc00778.1.g00070.1.sm.mkhc Zpz_sc00168.1.g00080.1.sm.mkhc Zpz_sc01096.1.g00110.1.sm.mkhc Zpz_sc00084.1.g00480.1.sm.mkhc Zpz_sc00134.1.g00640.1.sm.mkhc Zpz_sc00279.1.g00550.1.am.mk Zpz_sc03189.1.g00020.1.am.mk Zpz_sc01443.1.g00130.1.sm.mk Zpz_sc00107.1.g00480.1.sm.mk
Zpz_sc00800.1.g00050.1.am.mk Zpz_sc00261.1.g00210.1.sm.mk Zpz_sc00418.1.g00400.1.sm.mkhc Zpz_sc03166.1.g00010.1.am.mk Zpz_sc00001.1.g02550.1.sm.mkhc Zpz_sc02489.1.g00080.1.am.mk Zpz_sc01708.1.g00070.1.sm.mkhc Zpz_sc00358.1.g00100.1.sm.mkhc Zpz_sc01311.1.g00080.1.sm.mkhc Zpz_sc03769.1.g00040.1.am.mkhc Zpz_sc00593.1.g00020.1.sm.mk Zpz_sc01870.1.g00010.1.am.mkhc Zpz_sc01701.1.g00010.1.sm.mkhc Zpz_sc01305.1.g00070.1.am.mkhc Zpz_sc03662.1.g00030.1.sm.mkhc Zpz_sc00069.1.g00030.1.am.mk Zpz_sc00994.1.g00120.1.sm.mk Zpz_sc01939.1.g00150.1.sm.mkhc Zpz_sc00120.1.g00860.1.am.mk Zpz_sc03801.1.g00010.1.sm.mkhc Zpz_sc00760.1.g00190.1.es.mkhc Zpz_sc01700.1.g00110.1.sm.mk Zpz_sc02606.1.g00060.1.sm.mkhc Zpz_sc00619.1.g00030.1.sm.mkhc Zpz_sc00176.1.g00090.1.sm.mk
Zpz_sc02156.1.g00110.1.sm.mkhc Zpz_sc03837.1.g00030.1.sm.mk Zpz_sc01202.1.g00200.1.sm.mk Zpz_sc02680.1.g00110.1.am.mk Zpz_sc03021.1.g00040.1.sm.mkhc Zpz_sc02401.1.g00050.1.sm.mk Zpz_sc02146.1.g00050.1.am.mkhc Zpz_sc00680.1.g00040.1.am.mk Zpz_sc00964.1.g00150.1.am.mk Zpz_sc02146.1.g00030.1.sm.mkhc Zpz_sc02241.1.g00050.1.sm.mkhc Zpz_sc01309.1.g00080.1.sm.mkhc Zpz_sc01412.1.g00060.1.sm.mkhc Zpz_sc00440.1.g00020.1.sm.mkhc Zpz_sc00194.1.g00420.1.sm.mkhc Zpz_sc00123.1.g00340.1.sm.mk Zpz_sc00423.1.g00300.1.sm.mk Zpz_sc04046.1.g00060.1.am.mk Zpz_sc00957.1.g00240.1.sm.mkhc Zpz_sc03655.1.g00010.1.sm.mkhc Zpz_sc02680.1.g00100.1.am.mkhc Zpz_sc00414.1.g00350.1.am.mk Zpz_sc04077.1.g00010.1.sm.mk Zpz_sc01760.1.g00130.1.sm.mkhc Zpz_sc03467.1.g00020.1.sm.mkhc
Zpz_sc02648.1.g00100.1.am.mk Zpz_sc02891.1.g00100.1.am.mkhc Zpz_sc00614.1.g00250.1.am.mk Zpz_sc02446.1.g00110.1.am.mk Zpz_sc02430.1.g00020.1.sm.mkhc Zpz_sc00900.1.g00260.1.sm.mkhc Zpz_sc01515.1.g00100.1.sm.mkhc Zpz_sc01489.1.g00070.1.am.mk Zpz_sc00104.1.g00510.1.sm.mk Zpz_sc00440.1.g00240.1.am.mk Zpz_sc00002.1.g01380.1.am.mk Zpz_sc01161.1.g00100.1.sm.mk Zpz_sc02681.1.g00100.1.am.mk Zpz_sc03075.1.g00110.1.sm.mkhc Zpz_sc02717.1.g00040.1.am.mk Zpz_sc02108.1.g00050.1.am.mkhc Zpz_sc02814.1.g00010.1.es.mkhc Zpz_sc02602.1.g00020.1.am.mk Zpz_sc01368.1.g00040.1.sm.mk Zpz_sc00822.1.g00010.1.sm.mk Zpz_sc00841.1.g00110.1.am.mk Zpz_sc00684.1.g00090.1.sm.mkhc Zpz_sc00904.1.g00110.1.am.mk Zpz_sc03028.1.g00010.1.sm.mkhc Zpz_sc00995.1.g00220.1.sm.mk
Zpz_sc00078.1.g00150.1.sm.mkhc Zpz_sc03471.1.g00040.1.am.mk Zpz_sc02331.1.g00010.1.am.mk Zpz_sc00030.1.g00300.1.am.mk Zpz_sc00234.1.g00250.1.sm.mk Zpz_sc03075.1.g00120.1.sm.mk Zpz_sc00223.1.g00560.1.sm.mk Zpz_sc00486.1.g00060.1.sm.mk Zpz_sc00423.1.g00310.1.sm.mk Zpz_sc00210.1.g00260.1.am.mkhc Zpz_sc00854.1.g00070.1.sm.mkhc Zpz_sc01127.1.g00010.1.sm.mkhc Zpz_sc00058.1.g00780.1.sm.mkhc Zpz_sc00498.1.g00100.1.sm.mkhc Zpz_sc00013.1.g00150.1.sm.mk Zpz_sc03298.1.g00070.1.am.mk Zpz_sc00964.1.g00280.1.sm.mkhc Zpz_sc01198.1.g00160.1.am.mk Zpz_sc00279.1.g00560.1.sm.mk Zpz_sc00440.1.g00250.1.am.mk Zpz_sc00279.1.g00070.1.am.mk Zpz_sc01500.1.g00050.1.sm.mkhc Zpz_sc00187.1.g00030.1.sm.mk Zpz_sc01680.1.g00160.1.am.mk Zpz_sc00013.1.g00570.1.am.mk
Zpz_sc00090.1.g00660.1.am.mk Zpz_sc00690.1.g00040.1.am.mk Zpz_sc03726.1.g00040.1.am.mk Zpz_sc01278.1.g00090.1.sm.mkhc Zpz_sc00633.1.g00020.1.sm.mk Zpz_sc02968.1.g00080.1.am.mk Zpz_sc01095.1.g00060.1.sm.mkhc Zpz_sc00058.1.g00160.1.am.mk Zpz_sc00063.1.g00280.1.sm.mkhc Zpz_sc00828.1.g00050.1.am.mk Zpz_sc04407.1.g00030.1.am.mk Zpz_sc02597.1.g00020.1.am.mk Zpz_sc02842.1.g00020.1.am.mkhc Zpz_sc00181.1.g00610.1.sm.mk Zpz_sc00897.1.g00060.1.sm.mkhc Zpz_sc00418.1.g00410.1.sm.mkhc Zpz_sc00459.1.g00360.1.sm.mkhc Zpz_sc03159.1.g00010.1.sm.mk Zpz_sc01974.1.g00110.1.sm.mk Zpz_sc00026.1.g00720.1.am.mk Zpz_sc02712.1.g00020.1.sm.mkhc Zpz_sc00854.1.g00080.1.am.mkhc Zpz_sc00107.1.g00490.1.sm.mk Zpz_sc02073.1.g00080.1.sm.mkhc Zpz_sc03621.1.g00010.1.sm.mk
Zpz_sc00865.1.g00080.1.sm.mkhc Zpz_sc04040.1.g00030.1.sm.mkhc Zpz_sc00839.1.g00090.1.sm.mk Zpz_sc02931.1.g00020.1.sm.mkhc Zpz_sc01790.1.g00150.1.sm.mk Zpz_sc00058.1.g00150.1.am.mk Zpz_sc01003.1.g00010.1.sm.mk Zpz_sc01843.1.g00040.1.am.mk Zpz_sc00565.1.g00250.1.sm.mkhc Zpz_sc00369.1.g00050.1.sm.mkhc Zpz_sc00377.1.g00250.1.sm.mkhc Zpz_sc02870.1.g00090.1.sm.mkhc Zpz_sc00086.1.g00330.1.am.mk Zpz_sc00194.1.g00250.1.sm.mkhc Zpz_sc00633.1.g00040.1.sm.mk Zpz_sc00192.1.g00360.1.sm.mkhc Zpz_sc00004.1.g00200.1.am.mk Zpz_sc01838.1.g00040.1.am.mk Zpz_sc00047.1.g00570.1.am.mk Zpz_sc01192.1.g00080.1.am.mk Zpz_sc00957.1.g00250.1.sm.mk Zpz_sc01256.1.g00120.1.am.mkhc Zpz_sc01217.1.g00070.1.am.mk Zpz_sc03189.1.g00080.1.am.mk Zpz_sc00361.1.g00060.1.sm.mk
Zpz_sc00150.1.g00370.1.sm.mkhc Zpz_sc00861.1.g00070.1.sm.mkhc Zpz_sc01577.1.g00130.1.am.mk Zpz_sc00197.1.g00370.1.sm.mk Zpz_sc03376.1.g00060.1.sm.mkhc Zpz_sc00012.1.g00450.1.am.mk Zpz_sc00060.1.g00020.1.sm.mkhc Zpz_sc00150.1.g00250.1.am.mk Zpz_sc00472.1.g00340.1.sm.mk Zpz_sc00293.1.g00050.1.sm.mk Zpz_sc00892.1.g00090.1.sm.mkhc Zpz_sc00486.1.g00070.1.sm.mkhc Zpz_sc00031.1.g01040.1.sm.mkhc Zpz_sc02870.1.g00080.1.am.mk Zpz_sc01368.1.g00050.1.sm.mkhc Zpz_sc00251.1.g00010.1.am.mk Zpz_sc02688.1.g00110.1.am.mk Zpz_sc02619.1.g00090.1.am.mk Zpz_sc00058.1.g00500.1.am.mkhc Zpz_sc04008.1.g00060.1.sm.mkhc Zpz_sc00294.1.g00320.1.sm.mk Zpz_sc00399.1.g00290.1.am.mk Zpz_sc00800.1.g00040.1.am.mk Zpz_sc00672.1.g00080.1.am.mk Zpz_sc01939.1.g00160.1.sm.mk
Zpz_sc00137.1.g00210.1.sm.mkhc Zpz_sc00563.1.g00290.1.am.mk Zpz_sc00157.1.g00300.1.sm.mk Zpz_sc00161.1.g00600.1.am.mk Zpz_sc00957.1.g00260.1.am.mk Zpz_sc04043.1.g00020.1.sm.mk Zpz_sc00459.1.g00370.1.am.mkhc Zpz_sc00377.1.g00180.1.sm.mkhc Zpz_sc02386.1.g00040.1.sm.mkhc Zpz_sc00004.1.g00210.1.am.mk Zpz_sc00817.1.g00250.1.sm.mkhc Zpz_sc01905.1.g00050.1.am.mkhc Zpz_sc00161.1.g00610.1.am.mk Zpz_sc03734.1.g00010.1.am.mk Zpz_sc00904.1.g00100.1.sm.mkhc Zpz_sc03025.1.g00060.1.am.mk Zpz_sc01602.1.g00050.1.am.mkhc Zpz_sc01154.1.g00120.1.am.mk Zpz_sc01277.1.g00100.1.sm.mkhc Zpz_sc02416.1.g00070.1.am.mkhc Zpz_sc00189.1.g00230.1.sm.mk Zpz_sc01483.1.g00030.1.sm.mkhc Zpz_sc01489.1.g00080.1.sm.mkhc Zpz_sc02668.1.g00020.1.es.mkhc Zpz_sc01860.1.g00140.1.am.mk
